Glycine and Serine Metabolism in Oligella ureolytica DSM 18253
Subsystem of EMBL GEMs Oligella ureolytica DSM 18253, a genome-scale metabolic model of Oligella ureolytica DSM 18253. It holds 9 reactions and 10 genes.
The model file names no subsystems; reactions are grouped by the subsystem or pathway that their identifiers have in BiGG, VMH, KEGG or MetaCyc, so a group may be only a fragment of its pathway.

1. D-serine dehydrogenase (DSERDHr)
   Nicotinamide adenine dinucleotide phosphate + D-Serine ⇌ 2-Aminomalonate semialdehyde + H+ + Nicotinamide adenine dinucleotide phosphate - reduced  (cytosol)
   Genes: WP_026253600.1

2. L-serine dehydrogenase (LSERDHr), EC 1.1.1.276
   Nicotinamide adenine dinucleotide phosphate + L-Serine ⇌ 2-Aminomalonate semialdehyde + H+ + Nicotinamide adenine dinucleotide phosphate - reduced  (cytosol)
   Genes: WP_026253600.1

3. Phosphoglycerate dehydrogenase (PGCD), EC 1.1.1.95
   3-Phospho-D-glycerate + Nicotinamide adenine dinucleotide → 3-Phosphohydroxypyruvate + H+ + Nicotinamide adenine dinucleotide - reduced  (cytosol)
   Genes: WP_018574308.1 or WP_018574777.1 or WP_083907463.1

4. Phosphoserine transaminase (PSERT), EC 2.6.1.52
   3-Phosphohydroxypyruvate + L-Glutamate → 2-Oxoglutarate + O-Phospho-L-serine  (cytosol)
   Genes: WP_018573378.1

5. Phosphoserine phosphatase (L-serine) (PSP_L), EC 3.1.3.3
   H2O + O-Phospho-L-serine → Phosphate + L-Serine  (cytosol)
   Genes: WP_018573231.1 or WP_018573824.1

6. Glycine hydroxymethyltransferase, reversible (GHMT2r), EC 2.1.2.1
   L-Serine + 5,6,7,8-Tetrahydrofolate ⇌ Glycine + H2O + 5,10-Methylenetetrahydrofolate  (cytosol)
   Genes: WP_018573863.1

7. Glycine C-acetyltransferase (GLYAT), EC 2.3.1.37
   Acetyl-CoA + Glycine ⇌ L-2-Amino-3-oxobutanoate + Coenzyme A  (cytosol)

8. L-serine deaminase (SERD_L), EC 4.3.1.19
   L-Serine → Ammonium + Pyruvate  (cytosol)
   Genes: WP_018573658.1

9. D-serine deaminase (SERD_D), EC 4.3.1.18
   D-Serine → Ammonium + Pyruvate  (cytosol)
   Genes: WP_018573647.1